Clusters of the STRING functional association network
Organism: Eucalyptus grandis

MAP kinase activity, and Dual specificity phosphatase, catalytic domain: EUGRSUZ_L02203, EUGRSUZ_L00026, EUGRSUZ_K00729, EUGRSUZ_K00788, EUGRSUZ_K02264, EUGRSUZ_K02287, EUGRSUZ_K03324, EUGRSUZ_J00258, EUGRSUZ_J00966, A0A059AFB8, EUGRSUZ_I01749, EUGRSUZ_H00554, EUGRSUZ_H03590, EUGRSUZ_H03589, EUGRSUZ_H04338, EUGRSUZ_G01599, EUGRSUZ_G02455, EUGRSUZ_F01374, EUGRSUZ_F01598, EUGRSUZ_F02643, EUGRSUZ_F04145, EUGRSUZ_E00103, EUGRSUZ_E00252, EUGRSUZ_E00598, EUGRSUZ_E00652, EUGRSUZ_E02127, EUGRSUZ_E04012, EUGRSUZ_D00696, EUGRSUZ_C00849, EUGRSUZ_C03714, EUGRSUZ_B01140, EUGRSUZ_B01157, EUGRSUZ_B01141, EUGRSUZ_B02905, EUGRSUZ_B03267, EUGRSUZ_A01974, EUGRSUZ_A02231, EUGRSUZ_A01973, EUGRSUZ_A02199
Mixed, incl. MAP kinase activity, and MAP kinase phosphatase activity: EUGRSUZ_L00026, EUGRSUZ_K00729, EUGRSUZ_K02264, EUGRSUZ_K02287, EUGRSUZ_K03324, EUGRSUZ_J00258, EUGRSUZ_J00966, A0A059AFB8, EUGRSUZ_H00554, EUGRSUZ_H03590, EUGRSUZ_H03589, EUGRSUZ_H04338, EUGRSUZ_G01599, EUGRSUZ_G02455, EUGRSUZ_F01374, EUGRSUZ_F02643, EUGRSUZ_F04145, EUGRSUZ_E00103, EUGRSUZ_E00252, EUGRSUZ_E00652, EUGRSUZ_E02127, EUGRSUZ_D00696, EUGRSUZ_C00849, EUGRSUZ_C03714, EUGRSUZ_B01140, EUGRSUZ_B01157, EUGRSUZ_B01141, EUGRSUZ_B02905, EUGRSUZ_B03267, EUGRSUZ_A01974, EUGRSUZ_A01973, EUGRSUZ_A02199
MAP kinase activity, and MAP kinase phosphatase activity: EUGRSUZ_L00026, EUGRSUZ_K00729, EUGRSUZ_K02264, EUGRSUZ_K02287, EUGRSUZ_J00258, EUGRSUZ_J00966, A0A059AFB8, EUGRSUZ_H00554, EUGRSUZ_H03590, EUGRSUZ_H04338, EUGRSUZ_G01599, EUGRSUZ_G02455, EUGRSUZ_F01374, EUGRSUZ_F02643, EUGRSUZ_F04145, EUGRSUZ_E00103, EUGRSUZ_E00252, EUGRSUZ_E00652, EUGRSUZ_C00849, EUGRSUZ_C03714, EUGRSUZ_B01140, EUGRSUZ_B01157, EUGRSUZ_B01141, EUGRSUZ_B02905, EUGRSUZ_B03267, EUGRSUZ_A01973, EUGRSUZ_A02199
MAP kinase activity, and Signal transduction by L1: EUGRSUZ_L00026, EUGRSUZ_K00729, EUGRSUZ_K02287, EUGRSUZ_J00966, EUGRSUZ_H00554, EUGRSUZ_H04338, EUGRSUZ_G01599, EUGRSUZ_G02455, EUGRSUZ_F02643, EUGRSUZ_F04145, EUGRSUZ_E00103, EUGRSUZ_E00252, EUGRSUZ_E00652, EUGRSUZ_C00849, EUGRSUZ_C03714, EUGRSUZ_B01140, EUGRSUZ_B01157, EUGRSUZ_B02905, EUGRSUZ_B03267, EUGRSUZ_A01973, EUGRSUZ_A02199
MAP kinase activity, and Signal transduction by L1: EUGRSUZ_L00026, EUGRSUZ_K00729, EUGRSUZ_J00966, EUGRSUZ_H00554, EUGRSUZ_H04338, EUGRSUZ_G01599, EUGRSUZ_F02643, EUGRSUZ_F04145, EUGRSUZ_E00103, EUGRSUZ_E00252, EUGRSUZ_C00849, EUGRSUZ_C03714, EUGRSUZ_B02905, EUGRSUZ_B03267, EUGRSUZ_A01973, EUGRSUZ_A02199
Mixed, incl. MAP kinase phosphatase activity, and Signal transduction by L1: EUGRSUZ_L00026, EUGRSUZ_K00729, EUGRSUZ_J00966, EUGRSUZ_H00554, EUGRSUZ_G01599, EUGRSUZ_F02643, EUGRSUZ_F04145, EUGRSUZ_E00103, EUGRSUZ_C00849, EUGRSUZ_C03714, EUGRSUZ_B03267
Signal transduction by L1, and Mitogen-activated protein (MAP) kinase, conserved site: EUGRSUZ_J00966, EUGRSUZ_H00554, EUGRSUZ_G01599, EUGRSUZ_E00103, EUGRSUZ_C00849, EUGRSUZ_C03714
Respiratory burst NADPH oxidase, and Hydroxyproline O-arabinosyltransferase activity: A0A058ZUG3, EUGRSUZ_G00563, EUGRSUZ_G03016, EUGRSUZ_F02491, EUGRSUZ_C01703
MAP kinase activity, and Protein kinase binding: EUGRSUZ_L02203, EUGRSUZ_K00788, EUGRSUZ_I01749, EUGRSUZ_F01598, EUGRSUZ_E00598, EUGRSUZ_E04012
GTPase complex, and Stage III sporulation protein AA, AAA+ ATPase domain: EUGRSUZ_L01745, EUGRSUZ_J01045, EUGRSUZ_I01220, EUGRSUZ_I01020, EUGRSUZ_I01221, EUGRSUZ_I01227, EUGRSUZ_I01264, EUGRSUZ_I01693, EUGRSUZ_H00557, EUGRSUZ_H04699, EUGRSUZ_G01916, EUGRSUZ_F03249, EUGRSUZ_F04102, EUGRSUZ_E00084, EUGRSUZ_E01310, EUGRSUZ_C00351, EUGRSUZ_C00739, EUGRSUZ_C02767, EUGRSUZ_C03259, EUGRSUZ_C03168, EUGRSUZ_B04026
GTPase complex, and Stage III sporulation protein AA, AAA+ ATPase domain: EUGRSUZ_L01745, EUGRSUZ_J01045, EUGRSUZ_I01220, EUGRSUZ_I01020, EUGRSUZ_I01221, EUGRSUZ_I01227, EUGRSUZ_I01264, EUGRSUZ_I01693, EUGRSUZ_H00557, EUGRSUZ_F03249, EUGRSUZ_F04102, EUGRSUZ_E00084, EUGRSUZ_E01310, EUGRSUZ_C00351, EUGRSUZ_C02767, EUGRSUZ_B04026
Guanine nucleotide binding protein (G-protein), alpha subunit, and Ca2+ pathway: EUGRSUZ_L01745, EUGRSUZ_J01045, EUGRSUZ_I01220, EUGRSUZ_I01020, EUGRSUZ_I01221, EUGRSUZ_I01227, EUGRSUZ_I01264, EUGRSUZ_I01693, EUGRSUZ_H00557, EUGRSUZ_E01310
G protein alpha subunit, and Ca2+ pathway: EUGRSUZ_I01020, EUGRSUZ_I01227, EUGRSUZ_I01264, EUGRSUZ_I01693, EUGRSUZ_E01310
GGL domain, and Tyrosine biosynthetic process: EUGRSUZ_H04699, EUGRSUZ_G01916, EUGRSUZ_C00739, EUGRSUZ_C03259, EUGRSUZ_C03168
Mixed, incl. Extension to Ser/Thr-type protein kinases, and Signaling by Hippo: EUGRSUZ_J00858, EUGRSUZ_J01140, EUGRSUZ_I02084, EUGRSUZ_H00592, EUGRSUZ_H03032, EUGRSUZ_G00631, EUGRSUZ_F00222, EUGRSUZ_F00553, EUGRSUZ_F00932, EUGRSUZ_F01158, EUGRSUZ_F01200, EUGRSUZ_F03444, EUGRSUZ_F03661, EUGRSUZ_E02523, EUGRSUZ_E03918, EUGRSUZ_D00263, EUGRSUZ_D02604, EUGRSUZ_C00819, EUGRSUZ_C01392, EUGRSUZ_C03064, EUGRSUZ_C03408, EUGRSUZ_C03782, EUGRSUZ_B01564, EUGRSUZ_A01196, EUGRSUZ_A01077, EUGRSUZ_A01712
Mixed, incl. Extension to Ser/Thr-type protein kinases, and Signaling by Hippo: EUGRSUZ_I02084, EUGRSUZ_H03032, EUGRSUZ_F00222, EUGRSUZ_F00932, EUGRSUZ_F01158, EUGRSUZ_F01200, EUGRSUZ_E03918, EUGRSUZ_D00263, EUGRSUZ_D02604, EUGRSUZ_C00819, EUGRSUZ_C03408, EUGRSUZ_B01564
Mixed, incl. Mo25-like, and Protein kinase, C-terminal: EUGRSUZ_I02084, EUGRSUZ_F01158, EUGRSUZ_F01200, EUGRSUZ_E03918, EUGRSUZ_D00263, EUGRSUZ_C03408
Mixed, incl. Small GTPase Tem1/Spg1, and TBC/RABGAPs: EUGRSUZ_J01140, EUGRSUZ_H00592, EUGRSUZ_G00631, EUGRSUZ_F03444, EUGRSUZ_F03661, EUGRSUZ_E02523, EUGRSUZ_C03782, EUGRSUZ_A01196, EUGRSUZ_A01077, EUGRSUZ_A01712
Small GTPase Tem1/Spg1, and TBC/RABGAPs: EUGRSUZ_J01140, EUGRSUZ_H00592, EUGRSUZ_F03444, EUGRSUZ_A01077, EUGRSUZ_A01712
Heat shock factor (HSF)-type, DNA-binding, and CSC1/OSCA1-like, N-terminal transmembrane domain: EUGRSUZ_K00165, EUGRSUZ_K00773, EUGRSUZ_K01144, EUGRSUZ_J00680, BES2, EUGRSUZ_H03477, EUGRSUZ_H03412, EUGRSUZ_G02708, EUGRSUZ_F01541, EUGRSUZ_F02327, EUGRSUZ_D00261, EUGRSUZ_D00260, EUGRSUZ_D00627, EUGRSUZ_D01358, EUGRSUZ_D02249, EUGRSUZ_C00873, EUGRSUZ_C01283, EUGRSUZ_C03424, EUGRSUZ_C03454, EUGRSUZ_C03440, A0A059CV37, EUGRSUZ_C03452, EUGRSUZ_C03435, EUGRSUZ_C03457, EUGRSUZ_A01926, EUGRSUZ_A02338
Glycogen synthase kinase 3, catalytic domain, and Heat shock factor (HSF)-type, DNA-binding: EUGRSUZ_K00165, EUGRSUZ_K01144, BES2, EUGRSUZ_H03477, EUGRSUZ_H03412, EUGRSUZ_G02708, EUGRSUZ_F01541, EUGRSUZ_F02327, EUGRSUZ_D00627, EUGRSUZ_D02249, EUGRSUZ_C00873, EUGRSUZ_C01283, A0A059CV37, EUGRSUZ_A01926, EUGRSUZ_A02338
Mixed, incl. Glycogen synthase kinase 3, catalytic domain, and BZR family: EUGRSUZ_K00165, EUGRSUZ_K01144, BES2, EUGRSUZ_H03477, EUGRSUZ_G02708, EUGRSUZ_F01541, EUGRSUZ_D02249, EUGRSUZ_C01283, EUGRSUZ_A01926, EUGRSUZ_A02338
BZR family, and Glycogen synthase kinase 3, catalytic domain: EUGRSUZ_K00165, EUGRSUZ_K01144, BES2, EUGRSUZ_F01541, EUGRSUZ_A01926
Mixed, incl. FKBP-type peptidyl-prolyl cis-trans isomerase, and Peptidyl-tRNA hydrolase PTH2: EUGRSUZ_L02444, EUGRSUZ_L01331, EUGRSUZ_K00402, EUGRSUZ_K02110, EUGRSUZ_K02266, EUGRSUZ_K02650, EUGRSUZ_K02414, EUGRSUZ_J00468, EUGRSUZ_I01157, EUGRSUZ_I01816, EUGRSUZ_H00751, EUGRSUZ_H02629, EUGRSUZ_G00320, EUGRSUZ_F01089, EUGRSUZ_F01800, EUGRSUZ_F01853, EUGRSUZ_F02235, EUGRSUZ_F03672, EUGRSUZ_E00253, EUGRSUZ_E01423, EUGRSUZ_E01894, EUGRSUZ_E02434, EUGRSUZ_E04322, EUGRSUZ_D01515, EUGRSUZ_D02028, EUGRSUZ_C00600, EUGRSUZ_C00554, EUGRSUZ_C02176, EUGRSUZ_C02937, EUGRSUZ_C03465, EUGRSUZ_C04082, EUGRSUZ_B00710, EUGRSUZ_B00709, EUGRSUZ_B01534, EUGRSUZ_A01683, EUGRSUZ_A01948, EUGRSUZ_A02801, EUGRSUZ_A02972
CSC1/OSCA1-like, N-terminal transmembrane domain, and Heat shock factor (HSF)-type, DNA-binding: EUGRSUZ_K00773, EUGRSUZ_J00680, EUGRSUZ_D00261, EUGRSUZ_D00260, EUGRSUZ_D01358, EUGRSUZ_C03424, EUGRSUZ_C03454, EUGRSUZ_C03440, EUGRSUZ_C03452, EUGRSUZ_C03435, EUGRSUZ_C03457
CSC1/OSCA1-like, N-terminal transmembrane domain, and Heat shock factor (HSF)-type, DNA-binding: EUGRSUZ_K00773, EUGRSUZ_J00680, EUGRSUZ_D01358, EUGRSUZ_C03454, EUGRSUZ_C03452
CSC1/OSCA1-like, N-terminal transmembrane domain, and Heat shock factor (HSF)-type, DNA-binding: EUGRSUZ_D00261, EUGRSUZ_D00260, EUGRSUZ_C03424, EUGRSUZ_C03440, EUGRSUZ_C03435
Mixed, incl. FKBP-type peptidyl-prolyl cis-trans isomerase, and Peptidyl-tRNA hydrolase PTH2: EUGRSUZ_L02444, EUGRSUZ_L01331, EUGRSUZ_K00402, EUGRSUZ_K02110, EUGRSUZ_K02266, EUGRSUZ_K02414, EUGRSUZ_I01157, EUGRSUZ_I01816, EUGRSUZ_H00751, EUGRSUZ_H02629, EUGRSUZ_F01089, EUGRSUZ_F01800, EUGRSUZ_F02235, EUGRSUZ_F03672, EUGRSUZ_E00253, EUGRSUZ_E01423, EUGRSUZ_E01894, EUGRSUZ_E04322, EUGRSUZ_D01515, EUGRSUZ_C00600, EUGRSUZ_C00554, EUGRSUZ_C02176, EUGRSUZ_C03465, EUGRSUZ_C04082, EUGRSUZ_B00710, EUGRSUZ_B00709, EUGRSUZ_B01534, EUGRSUZ_A01683, EUGRSUZ_A01948, EUGRSUZ_A02801, EUGRSUZ_A02972
Mixed, incl. PAC motif, and 14-3-3 protein, conserved site: A0A058ZVC6, EUGRSUZ_L00361, EUGRSUZ_K03306, EUGRSUZ_J02109, EUGRSUZ_I01551, EUGRSUZ_I02303, EUGRSUZ_G00554, EUGRSUZ_G03106, EUGRSUZ_G03109, EUGRSUZ_F00370, EUGRSUZ_B00034, EUGRSUZ_B01458
14-3-3 protein, conserved site, and PAC motif: EUGRSUZ_K03306, EUGRSUZ_J02109, EUGRSUZ_F00370, EUGRSUZ_B00034, EUGRSUZ_B01458
FKBP-type peptidyl-prolyl cis-trans isomerase, and Peptidyl-tRNA hydrolase PTH2: EUGRSUZ_K00402, EUGRSUZ_K02110, EUGRSUZ_K02266, EUGRSUZ_K02414, EUGRSUZ_I01157, EUGRSUZ_I01816, EUGRSUZ_H00751, EUGRSUZ_H02629, EUGRSUZ_F01089, EUGRSUZ_F01800, EUGRSUZ_F02235, EUGRSUZ_F03672, EUGRSUZ_E01423, EUGRSUZ_E01894, EUGRSUZ_E04322, EUGRSUZ_D01515, EUGRSUZ_C00600, EUGRSUZ_C00554, EUGRSUZ_C02176, EUGRSUZ_C04082, EUGRSUZ_B00710, EUGRSUZ_B00709, EUGRSUZ_B01534, EUGRSUZ_A01683, EUGRSUZ_A02801
PAC motif, and Phospholipase D, plant: A0A058ZVC6, EUGRSUZ_L00361, EUGRSUZ_I01551, EUGRSUZ_I02303, EUGRSUZ_G00554
Mixed, incl. Ethylene-responsive protein kinase Le-CTR1, and Malectin-like domain: EUGRSUZ_L01483, EUGRSUZ_J02698, EUGRSUZ_J02684, EUGRSUZ_J02865, EUGRSUZ_I00453, A0A059BYS6, EUGRSUZ_F04301, EUGRSUZ_F04443, EUGRSUZ_F04441, EUGRSUZ_B01737
Ethylene-responsive protein kinase Le-CTR1, and Malectin-like domain: EUGRSUZ_J02698, EUGRSUZ_I00453, EUGRSUZ_F04301, EUGRSUZ_F04443, EUGRSUZ_B01737
FKBP-type peptidyl-prolyl cis-trans isomerase, and PsbQ-like domain superfamily: EUGRSUZ_K00402, EUGRSUZ_K02110, EUGRSUZ_K02266, EUGRSUZ_K02414, EUGRSUZ_I01157, EUGRSUZ_I01816, EUGRSUZ_H00751, EUGRSUZ_H02629, EUGRSUZ_F01089, EUGRSUZ_F02235, EUGRSUZ_F03672, EUGRSUZ_E01423, EUGRSUZ_E01894, EUGRSUZ_E04322, EUGRSUZ_D01515, EUGRSUZ_C02176, EUGRSUZ_C04082, EUGRSUZ_B00710, EUGRSUZ_B00709, EUGRSUZ_B01534
FKBP-type peptidyl-prolyl cis-trans isomerase, and PsbQ-like domain superfamily: EUGRSUZ_K00402, EUGRSUZ_K02266, EUGRSUZ_K02414, EUGRSUZ_I01816, EUGRSUZ_H00751, EUGRSUZ_F01089, EUGRSUZ_F03672, EUGRSUZ_E01894, EUGRSUZ_E04322, EUGRSUZ_D01515, EUGRSUZ_C02176, EUGRSUZ_C04082
Pattern recognition receptor signaling pathway, and Disordered region downstream of MFMR: EUGRSUZ_K01253, EUGRSUZ_J01074, EUGRSUZ_J02485, EUGRSUZ_I02313, EUGRSUZ_E00223
FKBP-type peptidyl-prolyl cis-trans isomerase, and Pentapeptide repeat: EUGRSUZ_K00402, EUGRSUZ_I01816, EUGRSUZ_H00751, EUGRSUZ_F03672, EUGRSUZ_E04322, EUGRSUZ_D01515
Mixed, incl. Wall-associated receptor kinase, C-terminal, and Receptor-like kinase WAK-like: EUGRSUZ_F01781, EUGRSUZ_F02512, A0A059BXE6, EUGRSUZ_F04291, EUGRSUZ_A00693
Salt stress response/antifungal, and S-locus receptor kinase, C-terminal: EUGRSUZ_K01771, EUGRSUZ_I00683, A0A059BLW4, EUGRSUZ_F01041, EUGRSUZ_F01050, EUGRSUZ_F01055, EUGRSUZ_E03053, EUGRSUZ_E03020, EUGRSUZ_E02999, EUGRSUZ_E03031, EUGRSUZ_E03664, EUGRSUZ_E03770, EUGRSUZ_E03580, A0A059CAQ6, EUGRSUZ_E04067, EUGRSUZ_E04179, EUGRSUZ_D00611, EUGRSUZ_C01118
